Riboflavin biosynthesis in Desulfococcus multivorans DSM 2059

Class: Cofactor biosynthesis. Proteins placed by automatic annotation (unreviewed entries).

Sub-pathway: 2-hydroxy-3-oxobutyl phosphate from D-ribulose 5-phosphate
Step 1 of 1: 3,4-dihydroxy-2-butanone-4-phosphate synthase (EC 4.1.99.12); GTP cyclohydrolase II (EC 3.5.4.25). Genes: ribBA (dsmv_1591, S7VDT1)
  D-ribulose 5-phosphate = (2S)-2-hydroxy-3-oxobutyl phosphate + formate + H(+) [RHEA:18457]
  GTP + 4 H2O = 2,5-diamino-6-hydroxy-4-(5-phosphoribosylamino)-pyrimidine + formate + 2 phosphate + 3 H(+) [RHEA:23704]

Sub-pathway: 5-amino-6-(D-ribitylamino)uracil from GTP
Step 2 of 4: diaminohydroxyphosphoribosylaminopyrimidine deaminase (EC 3.5.4.26); 5-amino-6-(5-phosphoribosylamino)uracil reductase (EC 1.1.1.193). Genes: dsmv_1589 (S7TZJ2)
  2,5-diamino-6-hydroxy-4-(5-phosphoribosylamino)-pyrimidine + H2O + H(+) = 5-amino-6-(5-phospho-D-ribosylamino)uracil + NH4(+) [RHEA:21868]
  5-amino-6-(5-phospho-D-ribitylamino)uracil + NADP(+) = 5-amino-6-(5-phospho-D-ribosylamino)uracil + NADPH + H(+) [RHEA:17845]

Sub-pathway: riboflavin from 2-hydroxy-3-oxobutyl phosphate and 5-amino-6-(D-ribitylamino)uracil
Step 1 of 2: 6,7-dimethyl-8-ribityllumazine synthase (EC 2.5.1.78). Genes: ribH (dsmv_1592, S7V7H6)
  (2S)-2-hydroxy-3-oxobutyl phosphate + 5-amino-6-(D-ribitylamino)uracil = 6,7-dimethyl-8-(1-D-ribityl)lumazine + phosphate + 2 H2O + H(+) [RHEA:26152]
